AGORA2 Mycobacterium abscessus subsp bolletii BD: Beta-alanine metabolism
Organism: Mycobacterium abscessus subsp bolletii BD
5 reactions and 16 genes.
Reactions are grouped by the subsystem they have in other AGORA2 strains.

- 4-Aminobutanal + Water + Nicotinamide adenine dinucleotide => 4-Aminobutanoate + 2 proton + Nicotinamide adenine dinucleotide - reduced in the cytoplasm. Aminobutyraldehyde Dehydrogenase (EC 1.2.1.-, 1.2.1.19, 1.2.1.3), encoded by Mycobacterium_abscessus_subsp_bolletii_BD__.RAST.CDS.888 or Mycobacterium_abscessus_subsp_bolletii_BD__.RAST.CDS.4761 or Mycobacterium_abscessus_subsp_bolletii_BD__.RAST.CDS.4522 or Mycobacterium_abscessus_subsp_bolletii_BD__.RAST.CDS.4027 or Mycobacterium_abscessus_subsp_bolletii_BD__.RAST.CDS.2794 or Mycobacterium_abscessus_subsp_bolletii_BD__.RAST.CDS.774 or Mycobacterium_abscessus_subsp_bolletii_BD__.RAST.CDS.1254 or Mycobacterium_abscessus_subsp_bolletii_BD__.RAST.CDS.4255 or Mycobacterium_abscessus_subsp_bolletii_BD__.RAST.CDS.2679 or Mycobacterium_abscessus_subsp_bolletii_BD__.RAST.CDS.4513 or Mycobacterium_abscessus_subsp_bolletii_BD__.RAST.CDS.4641 or Mycobacterium_abscessus_subsp_bolletii_BD__.RAST.CDS.1048 or Mycobacterium_abscessus_subsp_bolletii_BD__.RAST.CDS.768 or Mycobacterium_abscessus_subsp_bolletii_BD__.RAST.CDS.4322.
- 4-Aminobutanal + Water + Nicotinamide adenine dinucleotide phosphate <=> 4-Aminobutanoate + 2 proton + Nicotinamide adenine dinucleotide phosphate - reduced in the cytoplasm. 4-Aminobutyraldehyde:nad[c]+ oxidoreductase (EC 1.2.1.3), encoded by Mycobacterium_abscessus_subsp_bolletii_BD__.RAST.CDS.888 or Mycobacterium_abscessus_subsp_bolletii_BD__.RAST.CDS.2794 or Mycobacterium_abscessus_subsp_bolletii_BD__.RAST.CDS.4522 or Mycobacterium_abscessus_subsp_bolletii_BD__.RAST.CDS.4027 or Mycobacterium_abscessus_subsp_bolletii_BD__.RAST.CDS.4761 or Mycobacterium_abscessus_subsp_bolletii_BD__.RAST.CDS.1254 or Mycobacterium_abscessus_subsp_bolletii_BD__.RAST.CDS.774 or Mycobacterium_abscessus_subsp_bolletii_BD__.RAST.CDS.4255 or Mycobacterium_abscessus_subsp_bolletii_BD__.RAST.CDS.2679 or Mycobacterium_abscessus_subsp_bolletii_BD__.RAST.CDS.1048 or Mycobacterium_abscessus_subsp_bolletii_BD__.RAST.CDS.4641 or Mycobacterium_abscessus_subsp_bolletii_BD__.RAST.CDS.4513.
- L-aspartate + proton => beta-alanine + Carbon dioxide in the cytoplasm. Aspartate 1-Decarboxylase (EC 4.1.1.11, 4.1.1.15), encoded by 1091046.3.443.peg.
- beta-alanine + Pyruvate <=> L-alanine + 3-oxopropanoate in the cytoplasm. B-alanine-pyruvate aminotransferase (EC 2.6.1.18), encoded by Mycobacterium_abscessus_subsp_bolletii_BD__.RAST.CDS.3259.
- beta-Aminopropion aldehyde + Water + Nicotinamide adenine dinucleotide => beta-alanine + 2 proton + Nicotinamide adenine dinucleotide - reduced in the cytoplasm. Beta-Aminopropion Aldehyde:NAD+ Oxidoreductase, encoded by Mycobacterium_abscessus_subsp_bolletii_BD__.RAST.CDS.4027 or Mycobacterium_abscessus_subsp_bolletii_BD__.RAST.CDS.4522 or Mycobacterium_abscessus_subsp_bolletii_BD__.RAST.CDS.2794 or Mycobacterium_abscessus_subsp_bolletii_BD__.RAST.CDS.4761 or Mycobacterium_abscessus_subsp_bolletii_BD__.RAST.CDS.888 or Mycobacterium_abscessus_subsp_bolletii_BD__.RAST.CDS.1048 or Mycobacterium_abscessus_subsp_bolletii_BD__.RAST.CDS.4513 or Mycobacterium_abscessus_subsp_bolletii_BD__.RAST.CDS.4641 or Mycobacterium_abscessus_subsp_bolletii_BD__.RAST.CDS.2679 or Mycobacterium_abscessus_subsp_bolletii_BD__.RAST.CDS.4255 or Mycobacterium_abscessus_subsp_bolletii_BD__.RAST.CDS.774 or Mycobacterium_abscessus_subsp_bolletii_BD__.RAST.CDS.1254.